Histidine metabolism in Sulfitobacter pseudonitzschiae SMR1
Subsystem of EMBL GEMs Sulfitobacter pseudonitzschiae SMR1, a genome-scale metabolic model of Sulfitobacter pseudonitzschiae SMR1. It holds 16 reactions and 20 genes.
The model file names no subsystems; reactions are grouped by the subsystem or pathway that their identifiers have in BiGG, VMH, KEGG or MetaCyc, so a group may be only a fragment of its pathway.

- Allantoate + H2O <-> (-)-Ureidoglycolate + Urea in the cytosol. Allantoate amidinohydrolase  reversible (EC 3.5.3.4), encoded by WP_089421409.1.
- ATP + Alpha-D-Ribose 5-phosphate <-> AMP + H+ + 5-Phospho-alpha-D-ribose 1-diphosphate in the cytosol. Phosphoribosylpyrophosphate synthetase (EC 2.7.6.1), encoded by WP_089421026.1.
- ATP + 5-Phospho-alpha-D-ribose 1-diphosphate -> Diphosphate + 1-(5-Phosphoribosyl)-ATP in the cytosol. ATP phosphoribosyltransferase (EC 2.4.2.17), encoded by WP_089419259.1.
- H2O + 1-(5-Phosphoribosyl)-ATP -> H+ + Diphosphate + 1-(5-Phosphoribosyl)-AMP in the cytosol. Phosphoribosyl-ATP pyrophosphatase (EC 3.6.1.31), encoded by WP_089420386.1 or WP_089420640.1.
- H2O + 1-(5-Phosphoribosyl)-AMP -> 1-(5-Phosphoribosyl)-5-[(5-phosphoribosylamino)methylideneamino]imidazole-4-carboxamide in the cytosol. Phosphoribosyl-AMP cyclohydrolase (EC 3.5.4.19), encoded by WP_089420386.1 or WP_089420640.1.
- 1-(5-Phosphoribosyl)-5-[(5-phosphoribosylamino)methylideneamino]imidazole-4-carboxamide <-> 5-[(5-phospho-1-deoxyribulos-1-ylamino)methylideneamino]-1-(5-phosphoribosyl)imidazole-4-carboxamide in the cytosol. 1-(5-phosphoribosyl)-5-[(5-phosphoribosylamino)methylideneamino)imidazole-4-carboxamide isomerase (EC 5.3.1.16), encoded by WP_089420638.1.
- L-Glutamine + 5-[(5-phospho-1-deoxyribulos-1-ylamino)methylideneamino]-1-(5-phosphoribosyl)imidazole-4-carboxamide -> 5-Amino-1-(5-Phospho-D-ribosyl)imidazole-4-carboxamide + D-erythro-1-(Imidazol-4-yl)glycerol 3-phosphate + L-Glutamate + H+ in the cytosol. Imidazole-glycerol-3-phosphate synthase (EC 4.1.3.-), encoded by WP_089420639.1 or (WP_089420636.1 and WP_089420639.1).
- D-erythro-1-(Imidazol-4-yl)glycerol 3-phosphate -> H2O + 3-(Imidazol-4-yl)-2-oxopropyl phosphate in the cytosol. Imidazoleglycerol-phosphate dehydratase (EC 4.2.1.19), encoded by WP_089420635.1.
- L-Glutamate + 3-(Imidazol-4-yl)-2-oxopropyl phosphate -> 2-Oxoglutarate + L-Histidinol phosphate in the cytosol. Histidinol-phosphate transaminase (EC 2.6.1.9), encoded by WP_089420745.1 or WP_089421041.1.
- H2O + L-Histidinol phosphate -> L-Histidinol + Phosphate in the cytosol. Histidinol-phosphatase (EC 3.1.3.15), encoded by WP_089421509.1.
- H2O + L-Histidinol + 2 NAD+ -> 3 H+ + L-Histidine + 2 NADH in the cytosol. Histidinol dehydrogenase (EC 1.1.1.23), encoded by WP_089419168.1 or WP_089420943.1 or WP_089420982.1.
- L-Histidine -> Ammonium + Urocanate in the cytosol. Histidase r (EC 4.3.1.3), encoded by WP_089420870.1.
- H2O + Urocanate -> 4-Imidazolone-5-propanoate in the cytosol. Urocanase (EC 4.2.1.49), encoded by WP_089420869.1.
- H2O + 4-Imidazolone-5-propanoate -> H+ + N-Formimidoyl-L-glutamate in the cytosol. Imidazolonepropionase (EC 3.5.2.7), encoded by WP_089420871.1.
- 2 H+ + H2O + N-Formimidoyl-L-glutamate -> Ammonia + N-Formyl-L-glutamate in the cytosol. FORGLUIH (EC 3.5.3.13), encoded by WP_089422831.1.
- H2O + N-Formyl-L-glutamate -> Formate + L-Glutamate + 2 H+ in the cytosol. N-Formyl-L-glutamate amidohydrolase (EC 3.5.1.68), encoded by WP_089422832.1.